Priestia megaterium DSM 319
===========================

Carbohydrate-active enzymes of this genome, by CAZy family (locus or protein name [GenBank protein]).
Taxonomy ID: 592022
Lineage: cellular organisms; Bacteria; Bacillati; Bacillota; Bacilli; Caryophanales; Bacillaceae; Priestia; Priestia megaterium
Glycoside Hydrolases (GH) in 40 proteins; GlycosylTransferases (GT) in 38 proteins; Polysaccharide Lyases (PL) in 1 proteins; Carbohydrate Esterases (CE) in 13 proteins; Carbohydrate-Binding Modules (CBM) in 29 proteins

GH1
  P5636_03205 (BglA) [WEZ39312.1]
GH2
  P5636_23685 [WEZ38153.1]
GH4
  P5636_16860 [WEZ36904.1]
  P5636_00105 [WEZ38732.1]
  P5636_18090 [WEZ37135.1]
GH13
  P5636_17790 (TreC) [WEZ37076.1]
  P5636_12675 [WEZ41053.1]
  P5636_05230 [WEZ39679.1]
  P5636_16265 (fragment) [WEZ36792.1]
  P5636_16260 (fragment) [WEZ36791.1]
  P5636_22005 [WEZ37843.1]
  P5636_20080 [WEZ37510.1]
  P5636_25425 [WEZ38474.2]
GH14+CBM20
  P5636_14730 [WEZ36540.1]
GH23
  P5636_16605 [WEZ36857.1]
GH25
  P5636_25110 [WEZ38414.1]
  P5636_00535 [WEZ41240.1]
  P5636_24480 [WEZ38299.1]
GH31
  P5636_03505 [WEZ39370.1]
GH32
  P5636_20640 [WEZ37615.1]
  P5636_20785 [WEZ41343.1]
  P5636_05225 [WEZ39678.1]
  P5636_05700 [WEZ39763.1]
GH32+CBM66+CBM66+CBM38+GH32+CBM66
  P5636_20825 [WEZ37647.1]
GH36
  P5636_15250 [WEZ36619.1]
GH39
  P5636_18560 (fragment) [WEZ37221.1]
  P5636_18555 [WEZ37220.2]
GH42
  P5636_22460 [WEZ37923.1]
GH57+GT4
  P5636_08975 [WEZ40386.1]
GH68
  P5636_20795 [WEZ37641.1]
  P5636_20635 [WEZ37614.1]
GH170
  P5636_17430 [WEZ37012.1]
  P5636_18105 [WEZ37138.1]
GT1
  P5636_20365 [WEZ37564.1]
  P5636_02115 [WEZ39099.1]
GT2
  P5636_22920 [WEZ38006.1]
  P5636_23405 [WEZ38100.1]
  P5636_18590 (fragment) [WEZ37226.1]
  P5636_06255 [WEZ39867.1]
  P5636_17690 [WEZ37058.1]
  P5636_05550 (PgaC) [WEZ39735.1]
  P5636_18580 [WEZ37224.1]
  P5636_01340 [WEZ38951.1]
  P5636_06885 [WEZ39990.1]
  P5636_18585 (fragment) [WEZ37225.1]
  P5636_12560 [WEZ41033.1]
  P5636_03320 [WEZ39334.2]
  P5636_26740 [XWV27392.1]
GT2+GT2
  P5636_05825 [WEZ39786.1]
  P5636_05835 [WEZ39788.1]
GT4
  P5636_10725 [WEZ40712.1]
  P5636_18595 (fragment) [WEZ41333.2]
  P5636_19830 (BshA) [WEZ37461.1]
  P5636_18600 [WEZ37227.1]
  P5636_12555 [WEZ41032.1]
GT5
  P5636_10905 (GlgA) [WEZ40745.1]
GT26
  P5636_12090 [WEZ40942.1]
GT28
  P5636_01715 [WEZ39023.1]
  P5636_11565 [WEZ40844.1]
  P5636_01425 [WEZ38968.1]
  P5636_21175 [WEZ37705.1]
GT35
  P5636_10900 [WEZ40744.1]
GT51
  P5636_01445 [WEZ38972.1]
  P5636_15960 [WEZ36753.1]
  P5636_00205 [WEZ38748.1]
  P5636_12420 [WEZ41005.1]
  P5636_19905 [WEZ37476.2]
GT119
  P5636_19735 [WEZ37443.1]
  P5636_06505 [WEZ39916.1]
  P5636_07805 (SpovE) [WEZ40166.1]
PL9
  P5636_21615 (fragment) [WEZ37781.1]
CE4
  P5636_22965 [WEZ38015.1]
  P5636_03315 [WEZ39333.1]
  P5636_05875 [WEZ39795.1]
  P5636_21180 (fragment) [WEZ37706.1]
  P5636_22745 [WEZ37974.1]
  P5636_22685 [WEZ37964.1]
  P5636_13775 (PdaB) [WEZ36386.1]
  P5636_14885 (PdaA) [WEZ36569.1]
  P5636_01435 [WEZ38970.1]
  P5636_05540 (IcaB) [WEZ39733.1]
  P5636_07135 [WEZ40037.1]
CE9
  P5636_18815 (NagA) [WEZ37268.1]
CE14
  P5636_19825 (Bshb1) [WEZ37460.1]
CBM41+CBM41+CBM48+GH13
  P5636_22995 (PulA) [WEZ38021.1]
CBM50
  P5636_06900 [WEZ39993.1]
  P5636_09830 (SpoviD) [WEZ40541.1]
  P5636_08250 [WEZ40252.1]
  P5636_06325 (SafA) [WEZ39880.1]
  P5636_19485 [WEZ37395.1]
  P5636_23555 [WEZ38129.1]
  P5636_09675 (SafA) [WEZ40511.1]
  P5636_26650 [WEZ38710.1]
  P5636_19325 [WEZ37363.1]
  P5636_01410 [WEZ38965.1]
CBM50+CBM50
  P5636_01415 [WEZ38966.1]
  P5636_02510 [WEZ39178.1]
  P5636_02275 [WEZ39131.1]
  P5636_15350 [WEZ36635.1]
CBM50+CBM50+CBM50
  P5636_12120 [WEZ40948.1]
  P5636_24250 [WEZ38254.1]
CBM50+CBM50+GH18
  P5636_12995 [WEZ41106.1]
  P5636_20360 [WEZ37563.1]
  P5636_21545 [XWV27422.1]
CBM68+CBM48+GH13
  P5636_10610 (fragment) [WEZ40690.1]
  P5636_27075 (PulA) [XWV27366.1]
CBMnc+GH13
  P5636_10920 (GlgB) [XWV27367.1]